AGORA2 Trabulsiella guamensis ATCC 49490: Glycerophospholipid metabolism (part 1 of 2)
Organism: Trabulsiella guamensis ATCC 49490
234 reactions and 32 genes.

1. S-adenosylhomocysteine nucleosidase (AHCYSNS), EC 3.2.2.9
   S-Adenosyl-L-homocysteine + H2O → Adenine + S-Ribosyl-L-homocysteine  (cytosol)

2. 14-methyl-hexa-decanoyl-ACP[acyl-carrier-protein] transferase (AIHPDCOATA), EC 2.3.1.180
   14-methyl-hexa-decanoyl-ACP + CoA ⇌ acyl carrier protein + fa12coa,Anteiso-C17:0 CoA Anteisoheptadecanoyl-CoA  (cytosol)
   Genes: g.244739.CDS.439

3. 2-methylbutanoyl-CoA[acyl-carrier-protein] transferase (2MBCOATA), EC 2.3.1.180
   2-methylbutanoyl-CoA(4-) + acyl carrier protein ⇌ 2-methylbutanoyl-ACP,2-methylbutyryl-ACP + CoA  (cytosol)
   Genes: g.244739.CDS.439

4. 12-methyl-tetra-decanoyl-ACP[acyl-carrier-protein] transferase (AIPDCOATA), EC 2.3.1.180
   12-methyl-tetra-decanoyl-ACP + CoA ⇌ acyl carrier protein + fa4coa,Anteiso-C15:0 CoA Anteisopentadecanoyl-CoA  (cytosol)
   Genes: g.244739.CDS.439

5. 2-methylpropionyl-CoA[acyl-carrier-protein] transferase (IBCOATA), EC 2.3.1.180
   acyl carrier protein + isobutyryl-CoA(4-) ⇌ 2-methylpropionyl-ACP,isobutyryl-ACP + CoA  (cytosol)
   Genes: g.244739.CDS.439

6. 14-methyl-pentadecanoyl-ACP[acyl-carrier-protein] transferase (IHDCOATA), EC 2.3.1.180
   14-methyl-pentadecanoyl-ACP + CoA ⇌ acyl carrier protein + fa6coa,Iso-C16:0 CoA Isohexadecanoyl-CoA  (cytosol)
   Genes: g.244739.CDS.439

7. 15-methyl-hexa-decanoyl-ACP[acyl-carrier-protein] transferase (IHPDCOATA), EC 2.3.1.180
   15-methyl-hexa-decanoyl-ACP + CoA ⇌ acyl carrier protein + fa11coa, Iso-C17:0 CoA Isoheptadecanoyl-CoA  (cytosol)
   Genes: g.244739.CDS.439

8. 13-methyl-tetra-decanoyl-ACP[acyl-carrier-protein] transferase (IPDCOATA), EC 2.3.1.180
   13-methyl-tetra-decanoyl-ACP + CoA ⇌ acyl carrier protein + fa3coa,Iso-C15:0 CoA Isopentadecanoyl-CoA  (cytosol)
   Genes: g.244739.CDS.439

9. 12-methyl-tridecanoyl-ACP[acyl-carrier-protein] transferase (ITDCOATA), EC 2.3.1.180
   12-methyl-tridecanoyl-ACP + CoA ⇌ acyl carrier protein + fa1coa,Iso-C14:0 CoA Isotetradecanoyl-CoA  (cytosol)
   Genes: g.244739.CDS.439

10. 3-methylbutanoyl-CoA[acyl-carrier-protein] transferase (IVCOATA), EC 2.3.1.180
   acyl carrier protein + Isovaleryl-CoA ⇌ 3-methylbutanoyl-ACP,isovaleryl-ACP + CoA  (cytosol)
   Genes: g.244739.CDS.439

11. hexadecanoyl-ACP[acyl-carrier-protein] transferase (PMTCOATA), EC 2.3.1.180
   CoA + Palmitoyl-ACP (n-C16:0ACP) ⇌ acyl carrier protein + Palmitoyl-CoA (n-C16:0CoA)  (cytosol)
   Genes: g.244739.CDS.439

12. stearyl-ACP[acyl-carrier-protein] transferase (STCOATA), EC 2.3.1.180
   CoA + Octadecanoyl-ACP (n-C18:0ACP) ⇌ acyl carrier protein + Stearoyl-CoA (n-C18:0CoA)  (cytosol)
   Genes: g.244739.CDS.439

13. tetradecanoyl-ACP[acyl-carrier-protein] transferase (TDCOATA), EC 2.3.1.180
   CoA + Myristoyl-ACP (n-C14:0ACP) ⇌ acyl carrier protein + Tetradecanoyl-CoA (n-C14:0CoA)  (cytosol)
   Genes: g.244739.CDS.439

14. myristoyl-1-acylglycerol-3-phosphate O-acyltransferase (ACOAAGPAT140), EC 2.3.1.51
   1-tetradecanoyl-sn-glycerol 3-phosphate + Tetradecanoyl-CoA (n-C14:0CoA) → CoA + 1,2-ditetradecanoyl-sn-glycerol 3-phosphate  (cytosol)
   Genes: g.244739.CDS.3980 or g.244739.CDS.4114 or g.244739.CDS.1967

15. CDP-diacylglycerol synthetase (n-C14:0) (DASYN140), EC 2.7.7.41
   CTP + H+ + 1,2-ditetradecanoyl-sn-glycerol 3-phosphate → CDP-1,2-ditetradecanoylglycerol + Diphosphate  (cytosol)
   Genes: g.244739.CDS.2725 or g.244739.CDS.1057

16. CDP-Diacylglycerol pyrophostatase (n-C14:0) (CDAPPA140), EC 3.6.1.26
   CDP-1,2-ditetradecanoylglycerol + H2O → CMP + 2 H+ + 1,2-ditetradecanoyl-sn-glycerol 3-phosphate  (cytosol)
   Genes: g.244739.CDS.3919

17. Phospholipase A1 (phosphatidate, n-C14:0) (PLIPA1A140), EC 3.1.1.32
   H2O + 1,2-ditetradecanoyl-sn-glycerol 3-phosphate → 2-tetradecanoyl-sn-glycerol 3-phosphate + tetradecanoate (n-C14:0)  (cytosol)
   Genes: g.244739.CDS.3149

18. Lysophospholipase L2 (2-acylglycerophosphotidate, n-C14:0) (LPLIPAL2A140), EC 3.1.1.5
   2-tetradecanoyl-sn-glycerol 3-phosphate + H2O → Glycerol 3-phosphate + 2 H+ + tetradecanoate (n-C14:0)  (cytosol)
   Genes: g.244739.CDS.3559

19. glycerol-3-phosphate acyltransferase (C12:0) (G3PAT120), EC 2.3.1.15
   Dodecanoyl-ACP (n-C12:0ACP) + Glycerol 3-phosphate → 1-acyl-sn-glycerol 3-phosphate(2-) + acyl carrier protein  (cytosol)
   Genes: g.244739.CDS.2800 or (g.244739.CDS.3941 and g.244739.CDS.208)

20. 1-tetradecanoyl-sn-glycerol 3-phosphate O-acyltransferase (n-C12:0) (AGPAT120), EC 2.3.1.51
   1-acyl-sn-glycerol 3-phosphate(2-) + Dodecanoyl-ACP (n-C12:0ACP) → acyl carrier protein + 1,2-didodecanoyl-sn-glycerol 3-phosphate  (cytosol)
   Genes: g.244739.CDS.1967 or g.244739.CDS.3980 or g.244739.CDS.4114

21. CDP-diacylglycerol synthetase (n-C12:0) (DASYN120), EC 2.7.7.41
   CTP + H+ + 1,2-didodecanoyl-sn-glycerol 3-phosphate → CDP-1,2-didodecanoylglycerol + Diphosphate  (cytosol)
   Genes: g.244739.CDS.2725 or g.244739.CDS.1057

22. CDP-Diacylglycerol pyrophostatase (n-C12:0) (CDAPPA120), EC 3.6.1.26
   CDP-1,2-didodecanoylglycerol + H2O → CMP + 2 H+ + 1,2-didodecanoyl-sn-glycerol 3-phosphate  (cytosol)
   Genes: g.244739.CDS.3919

23. Phospholipase A1 (phosphatidate, n-C12:0) (PLIPA1A120), EC 3.1.1.32
   H2O + 1,2-didodecanoyl-sn-glycerol 3-phosphate → 2-dodecanoyl-sn-glycerol 3-phosphate + laurate  (cytosol)
   Genes: g.244739.CDS.3149

24. Lysophospholipase L2 (2-acylglycerophosphotidate, n-C12:0) (LPLIPAL2A120), EC 3.1.1.5
   2-dodecanoyl-sn-glycerol 3-phosphate + H2O → laurate + Glycerol 3-phosphate + 2 H+  (cytosol)
   Genes: g.244739.CDS.3559

25. glycerol-3-phosphate acyltransferase (C14:0) (G3PAT140), EC 2.3.1.15
   Glycerol 3-phosphate + Myristoyl-ACP (n-C14:0ACP) → 1-tetradecanoyl-sn-glycerol 3-phosphate + acyl carrier protein  (cytosol)
   Genes: g.244739.CDS.2800 or (g.244739.CDS.208 and g.244739.CDS.3941)

26. 1-tetradecanoyl-sn-glycerol 3-phosphate O-acyltransferase (n-C14:0) (AGPAT140), EC 2.3.1.51
   1-tetradecanoyl-sn-glycerol 3-phosphate + Myristoyl-ACP (n-C14:0ACP) → acyl carrier protein + 1,2-ditetradecanoyl-sn-glycerol 3-phosphate  (cytosol)
   Genes: g.244739.CDS.1967 or g.244739.CDS.3980 or g.244739.CDS.4114

27. Phospholipase A2 (phosphatidate, n-C14:0) (PLIPA2A140), EC 3.1.1.4
   H2O + 1,2-ditetradecanoyl-sn-glycerol 3-phosphate → 1-tetradecanoyl-sn-glycerol 3-phosphate + H+ + tetradecanoate (n-C14:0)  (cytosol)
   Genes: g.244739.CDS.3149

28. Lysophospholipase L1 (2-acylglycerophosphotidate, n-C14:0) (LPLIPAL1A140), EC 3.1.1.5
   1-tetradecanoyl-sn-glycerol 3-phosphate + H2O → Glycerol 3-phosphate + H+ + tetradecanoate (n-C14:0)  (cytosol)
   Genes: g.244739.CDS.3559

29. glycerol-3-phosphate acyltransferase (C14:1) (G3PAT141), EC 2.3.1.15
   Glycerol 3-phosphate + cis-tetradec-7-enoyl-[acyl-carrier protein] (n-C14:1) → 1-tetradec-7-enoyl-sn-glycerol 3-phosphate + acyl carrier protein  (cytosol)
   Genes: g.244739.CDS.2800 or (g.244739.CDS.208 and g.244739.CDS.3941)

30. 1-tetradec-7-enoyl-sn-glycerol 3-phosphate O-acyltransferase (n-C14:1) (AGPAT141), EC 2.3.1.51
   1-tetradec-7-enoyl-sn-glycerol 3-phosphate + cis-tetradec-7-enoyl-[acyl-carrier protein] (n-C14:1) → acyl carrier protein + 1,2-ditetradec-7-enoyl-sn-glycerol 3-phosphate  (cytosol)
   Genes: g.244739.CDS.1967 or g.244739.CDS.3980 or g.244739.CDS.4114

31. CDP-diacylglycerol synthetase (n-C14:1) (DASYN141), EC 2.7.7.41
   CTP + H+ + 1,2-ditetradec-7-enoyl-sn-glycerol 3-phosphate → CDP-1,2-ditetradec-7-enoylglycerol + Diphosphate  (cytosol)
   Genes: g.244739.CDS.1057 or g.244739.CDS.2725

32. CDP-Diacylglycerol pyrophostatase (n-C14:1) (CDAPPA141), EC 3.6.1.26
   CDP-1,2-ditetradec-7-enoylglycerol + H2O → CMP + 2 H+ + 1,2-ditetradec-7-enoyl-sn-glycerol 3-phosphate  (cytosol)
   Genes: g.244739.CDS.3919

33. Phospholipase A1 (phosphatidate, n-C14:1) (PLIPA1A141), EC 3.1.1.32
   H2O + 1,2-ditetradec-7-enoyl-sn-glycerol 3-phosphate → 2-tetradec-7-enoyl-sn-glycerol 3-phosphate + tetradecenoate (n-C14:1)  (cytosol)
   Genes: g.244739.CDS.3149

34. Lysophospholipase L2 (2-acylglycerophosphotidate, n-C14:1) (LPLIPAL2A141), EC 3.1.1.5
   2-tetradec-7-enoyl-sn-glycerol 3-phosphate + H2O → Glycerol 3-phosphate + 2 H+ + tetradecenoate (n-C14:1)  (cytosol)
   Genes: g.244739.CDS.3559

35. glycerol-3-phosphate acyltransferase (C16:0) (G3PAT160), EC 2.3.1.15
   Glycerol 3-phosphate + Palmitoyl-ACP (n-C16:0ACP) → 1-hexadecanoyl-sn-glycerol 3-phosphate + acyl carrier protein  (cytosol)
   Genes: g.244739.CDS.2800 or (g.244739.CDS.3941 and g.244739.CDS.208)

36. palmitoyl-1-acylglycerol-3-phosphate O-acyltransferase (ACOAAGPAT160), EC 2.3.1.51
   1-hexadecanoyl-sn-glycerol 3-phosphate + Palmitoyl-CoA (n-C16:0CoA) → CoA + 1,2-dihexadecanoyl-sn-glycerol 3-phosphate  (cytosol)
   Genes: g.244739.CDS.1967 or g.244739.CDS.4114 or g.244739.CDS.3980

37. CDP-diacylglycerol synthetase (n-C16:0) (DASYN160), EC 2.7.7.41
   CTP + H+ + 1,2-dihexadecanoyl-sn-glycerol 3-phosphate → CDP-1,2-dihexadecanoylglycerol + Diphosphate  (cytosol)
   Genes: g.244739.CDS.1057 or g.244739.CDS.2725

38. CDP-Diacylglycerol pyrophostatase (n-C16:0) (CDAPPA160), EC 3.6.1.26
   CDP-1,2-dihexadecanoylglycerol + H2O → CMP + 2 H+ + 1,2-dihexadecanoyl-sn-glycerol 3-phosphate  (cytosol)
   Genes: g.244739.CDS.3919

39. Phospholipase A1 (phosphatidate, n-C16:0) (PLIPA1A160), EC 3.1.1.32
   H2O + 1,2-dihexadecanoyl-sn-glycerol 3-phosphate → 2-hexadecanoyl-sn-glycerol 3-phosphate + Hexadecanoate (n-C16:0)  (cytosol)
   Genes: g.244739.CDS.3149

40. Lysophospholipase L2 (2-acylglycerophosphotidate, n-C16:0) (LPLIPAL2A160), EC 3.1.1.5
   2-hexadecanoyl-sn-glycerol 3-phosphate + H2O → Glycerol 3-phosphate + 2 H+ + Hexadecanoate (n-C16:0)  (cytosol)
   Genes: g.244739.CDS.3559

41. glycerol-3-phosphate acyltransferase (C16:1) (G3PAT161), EC 2.3.1.15
   Glycerol 3-phosphate + cis-hexadec-9-enoyl-[acyl-carrier protein] (n-C16:1) → 1-hexadec-9-enoyl-sn-glycerol 3-phosphate + acyl carrier protein  (cytosol)
   Genes: g.244739.CDS.2800 or (g.244739.CDS.3941 and g.244739.CDS.208)

42. 1-hexadec-7-enoyl-sn-glycerol 3-phosphate O-acyltransferase (n-C16:1) (AGPAT161), EC 2.3.1.51
   1-hexadec-9-enoyl-sn-glycerol 3-phosphate + cis-hexadec-9-enoyl-[acyl-carrier protein] (n-C16:1) → acyl carrier protein + 1,2-dihexadec-9-enoyl-sn-glycerol 3-phosphate  (cytosol)
   Genes: g.244739.CDS.1967 or g.244739.CDS.4114 or g.244739.CDS.3980

43. CDP-diacylglycerol synthetase (n-C16:1) (DASYN161), EC 2.7.7.41
   CTP + H+ + 1,2-dihexadec-9-enoyl-sn-glycerol 3-phosphate → CDP-1,2-dihexadec-9-enoylglycerol + Diphosphate  (cytosol)
   Genes: g.244739.CDS.1057 or g.244739.CDS.2725

44. CDP-Diacylglycerol pyrophostatase (n-C16:1) (CDAPPA161), EC 3.6.1.26
   CDP-1,2-dihexadec-9-enoylglycerol + H2O → CMP + 2 H+ + 1,2-dihexadec-9-enoyl-sn-glycerol 3-phosphate  (cytosol)
   Genes: g.244739.CDS.3919

45. Phospholipase A1 (phosphatidate, n-C16:1) (PLIPA1A161), EC 3.1.1.32
   H2O + 1,2-dihexadec-9-enoyl-sn-glycerol 3-phosphate → 2-hexadec-9-enoyl-sn-glycerol 3-phosphate + Hexadecenoate (n-C16:1)  (cytosol)
   Genes: g.244739.CDS.3149

46. Lysophospholipase L2 (2-acylglycerophosphotidate, n-C16:1) (LPLIPAL2A161), EC 3.1.1.5
   2-hexadec-9-enoyl-sn-glycerol 3-phosphate + H2O → Glycerol 3-phosphate + 2 H+ + Hexadecenoate (n-C16:1)  (cytosol)
   Genes: g.244739.CDS.3559

47. glycerol-3-phosphate acyltransferase (C18:0) (G3PAT180), EC 2.3.1.15
   Glycerol 3-phosphate + Octadecanoyl-ACP (n-C18:0ACP) → 1-octadecanoyl-sn-glycerol 3-phosphate + acyl carrier protein  (cytosol)
   Genes: g.244739.CDS.2800 or (g.244739.CDS.208 and g.244739.CDS.3941)

48. stearoyl-1-acylglycerol-3-phosphate O-acyltransferase (ACOAAGPAT180), EC 2.3.1.51
   1-octadecanoyl-sn-glycerol 3-phosphate + Stearoyl-CoA (n-C18:0CoA) → CoA + 1,2-dioctadecanoyl-sn-glycerol 3-phosphate  (cytosol)
   Genes: g.244739.CDS.1967 or g.244739.CDS.3980 or g.244739.CDS.4114

49. CDP-diacylglycerol synthetase (n-C18:0) (DASYN180), EC 2.7.7.41
   CTP + H+ + 1,2-dioctadecanoyl-sn-glycerol 3-phosphate → CDP-1,2-dioctadecanoylglycerol + Diphosphate  (cytosol)
   Genes: g.244739.CDS.1057 or g.244739.CDS.2725

50. CDP-Diacylglycerol pyrophostatase (n-C18:0) (CDAPPA180), EC 3.6.1.26
   CDP-1,2-dioctadecanoylglycerol + H2O → CMP + 2 H+ + 1,2-dioctadecanoyl-sn-glycerol 3-phosphate  (cytosol)
   Genes: g.244739.CDS.3919

51. Phospholipase A1 (phosphatidate, n-C18:0) (PLIPA1A180), EC 3.1.1.32
   H2O + 1,2-dioctadecanoyl-sn-glycerol 3-phosphate → 2-octadecanoyl-sn-glycerol 3-phosphate + octadecanoate (n-C18:0)  (cytosol)
   Genes: g.244739.CDS.3149

52. Lysophospholipase L2 (2-acylglycerophosphotidate, n-C18:0) (LPLIPAL2A180), EC 3.1.1.5
   2-octadecanoyl-sn-glycerol 3-phosphate + H2O → Glycerol 3-phosphate + 2 H+ + octadecanoate (n-C18:0)  (cytosol)
   Genes: g.244739.CDS.3559

53. glycerol-3-phosphate acyltransferase (C18:1) (G3PAT181), EC 2.3.1.15
   Glycerol 3-phosphate + cis-octadec-11-enoyl-[acyl-carrier protein] (n-C18:1) → 1-octadec-11-enoyl-sn-glycerol 3-phosphate + acyl carrier protein  (cytosol)
   Genes: g.244739.CDS.2800 or (g.244739.CDS.208 and g.244739.CDS.3941)

54. 1-octadec-7-enoyl-sn-glycerol 3-phosphate O-acyltransferase (n-C18:1) (AGPAT181), EC 2.3.1.51
   1-octadec-11-enoyl-sn-glycerol 3-phosphate + cis-octadec-11-enoyl-[acyl-carrier protein] (n-C18:1) → acyl carrier protein + 1,2-dioctadec-11-enoyl-sn-glycerol 3-phosphate  (cytosol)
   Genes: g.244739.CDS.3980 or g.244739.CDS.4114 or g.244739.CDS.1967

55. CDP-diacylglycerol synthetase (n-C18:1) (DASYN181), EC 2.7.7.41
   CTP + H+ + 1,2-dioctadec-11-enoyl-sn-glycerol 3-phosphate → CDP-1,2-dioctadec-11-enoylglycerol + Diphosphate  (cytosol)
   Genes: g.244739.CDS.1057 or g.244739.CDS.2725

56. CDP-Diacylglycerol pyrophostatase (n-C18:1) (CDAPPA181), EC 3.6.1.26
   CDP-1,2-dioctadec-11-enoylglycerol + H2O → CMP + 2 H+ + 1,2-dioctadec-11-enoyl-sn-glycerol 3-phosphate  (cytosol)
   Genes: g.244739.CDS.3919

57. Phospholipase A1 (phosphatidate, n-C18:1) (PLIPA1A181), EC 3.1.1.32
   H2O + 1,2-dioctadec-11-enoyl-sn-glycerol 3-phosphate → 2-octadec-11-enoyl-sn-glycerol 3-phosphate + octadecenoate (n-C18:1)  (cytosol)
   Genes: g.244739.CDS.3149

58. Lysophospholipase L2 (2-acylglycerophosphotidate, n-C18:1) (LPLIPAL2A181), EC 3.1.1.5
   2-octadec-11-enoyl-sn-glycerol 3-phosphate + H2O → Glycerol 3-phosphate + 2 H+ + octadecenoate (n-C18:1)  (cytosol)
   Genes: g.244739.CDS.3559

59. anteisopentadecanoyl-glycerol-3-phosphate O-acyltransferase (G3PATAI15), EC 2.3.1.15
   fa4coa,Anteiso-C15:0 CoA Anteisopentadecanoyl-CoA + Glycerol 3-phosphate + H+ → 1-anteisopentadecanoyl-sn-glycerol 3-phosphate (12-methyl-tetradecanoyl, anteiso-C15) + CoA  (cytosol)
   Genes: g.244739.CDS.2800 or (g.244739.CDS.3941 and g.244739.CDS.208)

60. anteisopentadecanoyl-1-acylglycerol-3-phosphate O-acyltransferase (ACOAAGPATAI15), EC 2.3.1.51
   1-anteisopentadecanoyl-sn-glycerol 3-phosphate (12-methyl-tetradecanoyl, anteiso-C15) + fa4coa,Anteiso-C15:0 CoA Anteisopentadecanoyl-CoA → CoA + H+ + 1,2-dianteisopentadecanoyl-sn-glycerol 3-phosphate (12-methyl-tetradecanoyl, anteiso-C15)  (cytosol)
   Genes: g.244739.CDS.1967 or g.244739.CDS.4114 or g.244739.CDS.3980

61. anteisopentadecanoyl-phosphatidate cytidylyltransferase (DASYNAI15), EC 2.7.7.41
   CTP + H+ + 1,2-dianteisopentadecanoyl-sn-glycerol 3-phosphate (12-methyl-tetradecanoyl, anteiso-C15) → CDP-1,2-dianteisopentadecanoylglycerol (12-methyl-tetradecanoyl, anteiso-C15) + Diphosphate  (cytosol)
   Genes: g.244739.CDS.1057 or g.244739.CDS.2725

62. anteisopentadecanoyl-CDPdiacylglycerolsn-glycerol-3-phosphate 3-phosphatidyltransferase (PGSAAI15), EC 2.7.8.5
   CDP-1,2-dianteisopentadecanoylglycerol (12-methyl-tetradecanoyl, anteiso-C15) + Glycerol 3-phosphate → CMP + H+ + Phosphatidylglycerophosphate (12-methyl-tetradecanoyl, anteiso-C15)  (cytosol)
   Genes: g.244739.CDS.2096 or g.244739.CDS.229

63. anteisopentadecanoyl-Phosphatidylglycerophosphate phosphohydrolase (PGPPAI15), EC 3.1.3.27
   H2O + Phosphatidylglycerophosphate (12-methyl-tetradecanoyl, anteiso-C15) → Phosphatidylglycerol (12-methyl-tetradecanoyl, anteiso-C15) + phosphate  (cytosol)
   Genes: g.244739.CDS.1595 or g.244739.CDS.922

64. anteisopentadecanoyl-cardiolipin synthase (CLPNSAI15), EC 2.7.8.-
   2 Phosphatidylglycerol (12-methyl-tetradecanoyl, anteiso-C15) ⇌ cardiolipin (12-methyl-tetradecanoyl, anteiso-C15) + Glycerol  (cytosol)
   Genes: g.244739.CDS.50 or g.244739.CDS.3708

65. myristoyl-cardiolipin synthase (CLPNS140), EC 2.7.8.-
   2 Phosphatidylglycerol (ditetradecanoyl, n-C14:0) ⇌ cardiolipin (tetratetradecanoyl, n-C14:0) + Glycerol  (cytosol)
   Genes: g.244739.CDS.3708 or g.244739.CDS.50

66. palmitoyl-cardiolipin synthase (CLPNS160), EC 2.7.8.-
   2 Phosphatidylglycerol (dihexadecanoyl, n-C16:0) ⇌ cardiolipin (tetrahexadecanoyl, n-C16:0) + Glycerol  (cytosol)
   Genes: g.244739.CDS.50 or g.244739.CDS.3708

67. stearoyl-cardiolipin synthase (CLPNS180), EC 2.7.8.-
   2 Phosphatidylglycerol (dioctadecanoyl, n-C18:0) ⇌ cardiolipin (tetraoctadecanoyl, n-C18:0) + Glycerol  (cytosol)
   Genes: g.244739.CDS.3708 or g.244739.CDS.50

68. anteisoheptadecanoyl-cardiolipin synthase (CLPNSAI17), EC 2.7.8.-
   2 Phosphatidylglycerol (14-methyl-hexadecanoyl, anteiso-C17) ⇌ cardiolipin (14-methyl-hexadecanoyl, anteiso-C17) + Glycerol  (cytosol)
   Genes: g.244739.CDS.3708 or g.244739.CDS.50

69. isotetradecanoyl-cardiolipin synthase (CLPNSI14), EC 2.7.8.-
   2 Phosphatidylglycerol (12-methyltridecanoyl, iso-C14) ⇌ cardiolipin (12-methyl-tridecanoyl, iso-C14) + Glycerol  (cytosol)
   Genes: g.244739.CDS.3708 or g.244739.CDS.50

70. isopentadecanoyl-cardiolipin synthase (CLPNSI15), EC 2.7.8.-
   2 Phosphatidylglycerol (13-methyltetradecanoyl, iso-C15) ⇌ cardiolipin (13-methyl-tetradecanoyl, iso-C15) + Glycerol  (cytosol)
   Genes: g.244739.CDS.50 or g.244739.CDS.3708

71. isohexadecanoyl-cardiolipin synthase (CLPNSI16), EC 2.7.8.-
   2 Phosphatidylglycerol (14-methylpentadecanoyl, iso-C16) ⇌ cardiolipin (14-methyl-pentadecanoyl, iso-C16) + Glycerol  (cytosol)
   Genes: g.244739.CDS.3708 or g.244739.CDS.50

72. isoheptadecanoyl-cardiolipin synthase (CLPNSI17), EC 2.7.8.-
   2 Phosphatidylglycerol (15-methyl-hexadecanoyl, iso-C17) ⇌ cardiolipin (15-methyl-hexadecanoyl, iso-C17) + Glycerol  (cytosol)
   Genes: g.244739.CDS.50 or g.244739.CDS.3708

73. Glycerol dehydrogenase (GLYCDx), EC 1.1.1.6
   Glycerol + NAD+ → glycerone + H+ + NADH  (cytosol)
   Genes: g.244739.CDS.3758 or g.244739.CDS.3758

74. dihydroxyacetone kinase (DHAK), EC 2.7.1.29
   ATP + glycerone → ADP + Dihydroxyacetone phosphate + H+  (cytosol)
   Genes: g.244739.CDS.4106

75. Alkaline Phosphatase (ALKP), EC 3.1.3.1
   Dihydroxyacetone phosphate + H2O → glycerone + phosphate  (cytosol)
   Genes: g.244739.CDS.1336

76. Glycerol-3-Phosphate Dehydrogenase (NAD) (G3PD1), EC 1.1.1.94
   Glycerol 3-phosphate + NAD+ ⇌ Dihydroxyacetone phosphate + H+ + NADH  (cytosol)
   Genes: g.244739.CDS.3746 or g.244739.CDS.3746

77. Glycerol Kinase (GLYK), EC 2.7.1.30
   ATP + Glycerol → ADP + Glycerol 3-phosphate + H+  (cytosol)
   Genes: g.244739.CDS.3177

78. anteisoheptadecanoyl-glycerol-3-phosphate O-acyltransferase (G3PATAI17), EC 2.3.1.15
   fa12coa,Anteiso-C17:0 CoA Anteisoheptadecanoyl-CoA + Glycerol 3-phosphate → 1-anteisoheptadecanoyl-sn-glycerol 3-phosphate (14-methyl-hexadecanoyl, anteiso-C17) + CoA  (cytosol)
   Genes: g.244739.CDS.2800 or (g.244739.CDS.3941 and g.244739.CDS.208)

79. anteisoheptadecanoyl-1-acylglycerol-3-phosphate O-acyltransferase (ACOAAGPATAI17), EC 2.3.1.51
   1-anteisoheptadecanoyl-sn-glycerol 3-phosphate (14-methyl-hexadecanoyl, anteiso-C17) + fa12coa,Anteiso-C17:0 CoA Anteisoheptadecanoyl-CoA → CoA + 1,2-dianteisoheptadecanoyl-sn-glycerol 3-phosphate (14-methyl-hexadecanoyl, anteiso-C17)  (cytosol)
   Genes: g.244739.CDS.4114 or g.244739.CDS.3980 or g.244739.CDS.1967

80. anteisoheptadecanoyl-phosphatidate cytidylyltransferase (DASYNAI17), EC 2.7.7.41
   CTP + H+ + 1,2-dianteisoheptadecanoyl-sn-glycerol 3-phosphate (14-methyl-hexadecanoyl, anteiso-C17) → CDP-1,2-dianteisoheptadecanoylglycerol (14-methyl-hexadecanoyl, anteiso-C17) + Diphosphate  (cytosol)
   Genes: g.244739.CDS.1057 or g.244739.CDS.2725

81. anteisoheptadecanoyl-CDPdiacylglycerolsn-glycerol-3-phosphate 3-phosphatidyltransferase (PGSAAI17), EC 2.7.8.5
   CDP-1,2-dianteisoheptadecanoylglycerol (14-methyl-hexadecanoyl, anteiso-C17) + Glycerol 3-phosphate → CMP + H+ + Phosphatidylglycerophosphate (14-methyl-hexadecanoyl, anteiso-C17)  (cytosol)
   Genes: g.244739.CDS.229 or g.244739.CDS.2096

82. anteisoheptadecanoyl-Phosphatidylglycerophosphate phosphohydrolase (PGPPAI17), EC 3.1.3.27
   H2O + Phosphatidylglycerophosphate (14-methyl-hexadecanoyl, anteiso-C17) → Phosphatidylglycerol (14-methyl-hexadecanoyl, anteiso-C17) + phosphate  (cytosol)
   Genes: g.244739.CDS.1595 or g.244739.CDS.922

83. anteisoheptadecanoyl-CDPdiacylglycerol-serine O-phosphatidyltransferase (PSSAAI17), EC 2.7.8.8
   CDP-1,2-dianteisoheptadecanoylglycerol (14-methyl-hexadecanoyl, anteiso-C17) + L-serine → CMP + H+ + Phosphatidylserine (14-methyl-hexadecanoyl, anteiso-C17)  (cytosol)
   Genes: g.244739.CDS.2593

84. anteisoheptadecanoyl-phosphatidylserine decarboxylase (PSDAI17), EC 4.1.1.65
   H+ + Phosphatidylserine (14-methyl-hexadecanoyl, anteiso-C17) → CO2 + Phosphatidylethanolamine (14-methyl-hexadecanoyl, anteiso-C17)  (cytosol)
   Genes: g.244739.CDS.2237

85. isotetradecanoyl-glycerol-3-phosphate O-acyltransferase (G3PATI14), EC 2.3.1.15
   Glycerol 3-phosphate + H+ + fa1coa,Iso-C14:0 CoA Isotetradecanoyl-CoA → 1-isotetradecanoyl-sn-glycerol 3-phosphate (12-methyl-tridecanoyl, iso-C14) + CoA  (cytosol)
   Genes: g.244739.CDS.2800 or (g.244739.CDS.208 and g.244739.CDS.3941)

86. isotetradecanoyl-1-acylglycerol-3-phosphate O-acyltransferase (ACOAAGPATI14), EC 2.3.1.51
   1-isotetradecanoyl-sn-glycerol 3-phosphate (12-methyl-tridecanoyl, iso-C14) + fa1coa,Iso-C14:0 CoA Isotetradecanoyl-CoA → CoA + H+ + 1,2-diisotetradecanoyl-sn-glycerol 3-phosphate (12-methyl-tridecanoyl, iso-C14)  (cytosol)
   Genes: g.244739.CDS.3980 or g.244739.CDS.4114 or g.244739.CDS.1967

87. isotetradecanoyl-phosphatidate cytidylyltransferase (DASYNI14), EC 2.7.7.41
   CTP + H+ + 1,2-diisotetradecanoyl-sn-glycerol 3-phosphate (12-methyl-tridecanoyl, iso-C14) → CDP-1,2-diisotetradecanoylglycerol (12-methyl-tridecanoyl, iso-C14) + Diphosphate  (cytosol)
   Genes: g.244739.CDS.2725 or g.244739.CDS.1057

88. isotetradecanoyl-CDPdiacylglycerolsn-glycerol-3-phosphate 3-phosphatidyltransferase (PGSAI14), EC 2.7.8.5
   CDP-1,2-diisotetradecanoylglycerol (12-methyl-tridecanoyl, iso-C14) + Glycerol 3-phosphate → CMP + H+ + Phosphatidylglycerophosphate (12-methyltridecanoyl, iso-C14)  (cytosol)
   Genes: g.244739.CDS.2096 or g.244739.CDS.229

89. isotetradecanoyl-Phosphatidylglycerophosphate phosphohydrolase (PGPPI14), EC 3.1.3.27
   H2O + Phosphatidylglycerophosphate (12-methyltridecanoyl, iso-C14) → Phosphatidylglycerol (12-methyltridecanoyl, iso-C14) + phosphate  (cytosol)
   Genes: g.244739.CDS.1595 or g.244739.CDS.922

90. isotetradecanoyl-CDPdiacylglycerol-serine O-phosphatidyltransferase (PSSAI14), EC 2.7.8.8
   CDP-1,2-diisotetradecanoylglycerol (12-methyl-tridecanoyl, iso-C14) + L-serine → CMP + H+ + Phosphatidylserine (12-methyl-tridecanoyl, iso-C14)  (cytosol)
   Genes: g.244739.CDS.2593

91. isotetradecanoyl-phosphatidylserine decarboxylase (PSDI14), EC 4.1.1.65
   H+ + Phosphatidylserine (12-methyl-tridecanoyl, iso-C14) → CO2 + Phosphatidylethanolamine (12-methyl-tridecanoyl, iso-C14)  (cytosol)
   Genes: g.244739.CDS.2237

92. isopentadecanoyl-glycerol-3-phosphate O-acyltransferase (G3PATI15), EC 2.3.1.15
   Glycerol 3-phosphate + H+ + fa3coa,Iso-C15:0 CoA Isopentadecanoyl-CoA → 1-isopentadecanoyl-sn-glycerol 3-phosphate (13-methyl-tetradecanoyl, iso-C15) + CoA  (cytosol)
   Genes: g.244739.CDS.2800 or (g.244739.CDS.208 and g.244739.CDS.3941)

93. isopentadecanoyl-1-acylglycerol-3-phosphate O-acyltransferase (ACOAAGPATI15), EC 2.3.1.51
   1-isopentadecanoyl-sn-glycerol 3-phosphate (13-methyl-tetradecanoyl, iso-C15) + fa3coa,Iso-C15:0 CoA Isopentadecanoyl-CoA → CoA + H+ + 1,2-diisopentadecanoyl-sn-glycerol 3-phosphate (13-methyl-tetradecanoyl, iso-C15)  (cytosol)
   Genes: g.244739.CDS.3980 or g.244739.CDS.4114 or g.244739.CDS.1967

94. isopentadecanoyl-phosphatidate cytidylyltransferase (DASYNI15), EC 2.7.7.41
   CTP + H+ + 1,2-diisopentadecanoyl-sn-glycerol 3-phosphate (13-methyl-tetradecanoyl, iso-C15) → CDP-1,2-diisopentadecanoylglycerol (13-methyl-tetradecanoyl, iso-C15) + Diphosphate  (cytosol)
   Genes: g.244739.CDS.2725 or g.244739.CDS.1057

95. isopentadecanoyl-CDPdiacylglycerolsn-glycerol-3-phosphate 3-phosphatidyltransferase (PGSAI15), EC 2.7.8.5
   CDP-1,2-diisopentadecanoylglycerol (13-methyl-tetradecanoyl, iso-C15) + Glycerol 3-phosphate → CMP + H+ + Phosphatidylglycerophosphate (13-methyltetradecanoyl, iso-C15)  (cytosol)
   Genes: g.244739.CDS.2096 or g.244739.CDS.229

96. isopentadecanoyl-Phosphatidylglycerophosphate phosphohydrolase (PGPPI15), EC 3.1.3.27
   H2O + Phosphatidylglycerophosphate (13-methyltetradecanoyl, iso-C15) → Phosphatidylglycerol (13-methyltetradecanoyl, iso-C15) + phosphate  (cytosol)
   Genes: g.244739.CDS.1595 or g.244739.CDS.922

97. isopentadecanoyl-CDPdiacylglycerol-serine O-phosphatidyltransferase (PSSAI15), EC 2.7.8.8
   CDP-1,2-diisopentadecanoylglycerol (13-methyl-tetradecanoyl, iso-C15) + L-serine → CMP + H+ + Phosphatidylserine (13-methyl-tetradecanoyl, iso-C15)  (cytosol)
   Genes: g.244739.CDS.2593

98. isopentadecanoyl-phosphatidylserine decarboxylase (PSDI15), EC 4.1.1.65
   H+ + Phosphatidylserine (13-methyl-tetradecanoyl, iso-C15) → CO2 + Phosphatidylethanolamine (13-methyl-tetradecanoyl, iso-C15)  (cytosol)
   Genes: g.244739.CDS.2237

99. isohexadecanoyl-glycerol-3-phosphate O-acyltransferase (G3PATI16), EC 2.3.1.15
   Glycerol 3-phosphate + H+ + fa6coa,Iso-C16:0 CoA Isohexadecanoyl-CoA → 1-isohexadecanoyl-sn-glycerol 3-phosphate (14-methyl-pentadecanoyl, iso-C16) + CoA  (cytosol)
   Genes: g.244739.CDS.2800 or (g.244739.CDS.3941 and g.244739.CDS.208)

100. isohexadecanoyl-1-acylglycerol-3-phosphate O-acyltransferase (ACOAAGPATI16), EC 2.3.1.51
   1-isohexadecanoyl-sn-glycerol 3-phosphate (14-methyl-pentadecanoyl, iso-C16) + fa6coa,Iso-C16:0 CoA Isohexadecanoyl-CoA → CoA + H+ + 1,2-diisohexadecanoyl-sn-glycerol 3-phosphate (14-methyl-pentadecanoyl, iso-C16)  (cytosol)
   Genes: g.244739.CDS.3980 or g.244739.CDS.4114 or g.244739.CDS.1967

101. isohexadecanoyl-phosphatidate cytidylyltransferase (DASYNI16), EC 2.7.7.41
   CTP + H+ + 1,2-diisohexadecanoyl-sn-glycerol 3-phosphate (14-methyl-pentadecanoyl, iso-C16) → CDP-1,2-diisohexadecanoylglycerol (14-methyl-pentadecanoyl, iso-C16) + Diphosphate  (cytosol)
   Genes: g.244739.CDS.1057 or g.244739.CDS.2725

102. isohexadecanoyl-CDPdiacylglycerolsn-glycerol-3-phosphate 3-phosphatidyltransferase (PGSAI16), EC 2.7.8.5
   CDP-1,2-diisohexadecanoylglycerol (14-methyl-pentadecanoyl, iso-C16) + Glycerol 3-phosphate → CMP + H+ + Phosphatidylglycerophosphate (14-methylpentadecanoyl, iso-C16)  (cytosol)
   Genes: g.244739.CDS.2096 or g.244739.CDS.229

103. isohexadecanoyl-Phosphatidylglycerophosphate phosphohydrolase (PGPPI16), EC 3.1.3.27
   H2O + Phosphatidylglycerophosphate (14-methylpentadecanoyl, iso-C16) → Phosphatidylglycerol (14-methylpentadecanoyl, iso-C16) + phosphate  (cytosol)
   Genes: g.244739.CDS.1595 or g.244739.CDS.922

104. isohexadecanoyl-CDPdiacylglycerol-serine O-phosphatidyltransferase (PSSAI16), EC 2.7.8.8
   CDP-1,2-diisohexadecanoylglycerol (14-methyl-pentadecanoyl, iso-C16) + L-serine → CMP + H+ + Phosphatidylserine (14-methyl-pentadecanoyl, iso-C16)  (cytosol)
   Genes: g.244739.CDS.2593

105. isohexadecanoyl-phosphatidylserine decarboxylase (PSDI16), EC 4.1.1.65
   H+ + Phosphatidylserine (14-methyl-pentadecanoyl, iso-C16) → CO2 + Phosphatidylethanolamine (14-methyl-pentadecanoyl, iso-C16)  (cytosol)
   Genes: g.244739.CDS.2237

106. isoheptadecanoyl-glycerol-3-phosphate O-acyltransferase (G3PATI17), EC 2.3.1.15
   Glycerol 3-phosphate + fa11coa, Iso-C17:0 CoA Isoheptadecanoyl-CoA → 1-isoheptadecanoyl-sn-glycerol 3-phosphate (15-methyl-hexadecanoyl, iso-C17) + CoA  (cytosol)
   Genes: g.244739.CDS.2800 or (g.244739.CDS.3941 and g.244739.CDS.208)

107. isoheptadecanoyl-1-acylglycerol-3-phosphate O-acyltransferase (ACOAAGPATI17), EC 2.3.1.51
   1-isoheptadecanoyl-sn-glycerol 3-phosphate (15-methyl-hexadecanoyl, iso-C17) + fa11coa, Iso-C17:0 CoA Isoheptadecanoyl-CoA → CoA + 1,2-diisoheptadecanoyl-sn-glycerol 3-phosphate (15-methyl-hexadecanoyl, iso-C17)  (cytosol)
   Genes: g.244739.CDS.3980 or g.244739.CDS.4114 or g.244739.CDS.1967

108. isoheptadecanoyl-phosphatidate cytidylyltransferase (DASYNI17), EC 2.7.7.41
   CTP + H+ + 1,2-diisoheptadecanoyl-sn-glycerol 3-phosphate (15-methyl-hexadecanoyl, iso-C17) → CDP-1,2-diisoheptadecanoylglycerol (15-methyl-hexadecanoyl, iso-C17) + Diphosphate  (cytosol)
   Genes: g.244739.CDS.1057 or g.244739.CDS.2725

109. isoheptadecanoyl-CDPdiacylglycerolsn-glycerol-3-phosphate 3-phosphatidyltransferase (PGSAI17), EC 2.7.8.5
   CDP-1,2-diisoheptadecanoylglycerol (15-methyl-hexadecanoyl, iso-C17) + Glycerol 3-phosphate → CMP + H+ + Phosphatidylglycerophosphate (15-methyl-hexadecanoyl, iso-C17)  (cytosol)
   Genes: g.244739.CDS.2096 or g.244739.CDS.229

110. isoheptadecanoyl-Phosphatidylglycerophosphate phosphohydrolase (PGPPI17), EC 3.1.3.27
   H2O + Phosphatidylglycerophosphate (15-methyl-hexadecanoyl, iso-C17) → Phosphatidylglycerol (15-methyl-hexadecanoyl, iso-C17) + phosphate  (cytosol)
   Genes: g.244739.CDS.1595 or g.244739.CDS.922

111. isoheptadecanoyl-CDPdiacylglycerol-serine O-phosphatidyltransferase (PSSAI17), EC 2.7.8.8
   CDP-1,2-diisoheptadecanoylglycerol (15-methyl-hexadecanoyl, iso-C17) + L-serine → CMP + H+ + Phosphatidylserine (15-methyl-hexadecanoyl, iso-C17)  (cytosol)
   Genes: g.244739.CDS.2593

112. isoheptadecanoyl-phosphatidylserine decarboxylase (PSDI17), EC 4.1.1.65
   H+ + Phosphatidylserine (15-methyl-hexadecanoyl, iso-C17) → CO2 + Phosphatidylethanolamine (15-methyl-hexadecanoyl, iso-C17)  (cytosol)
   Genes: g.244739.CDS.2237

113. glycerol-3-phosphate dehydrogenase (NADP) (G3PD2), EC 1.1.1.94
   Glycerol 3-phosphate + NADP+ → Dihydroxyacetone phosphate + H+ + NADPH  (cytosol)
   Genes: g.244739.CDS.3746 or g.244739.CDS.3746